Prephenate biosynthesis in Colletotrichum spinosum

Class: Metabolic intermediate biosynthesis. Proteins placed by automatic annotation (unreviewed entries).

Sub-pathway: prephenate from chorismate
Step 1 of 1: chorismate mutase (EC 5.4.99.5). Genes: ARO7 (C8035_v007515, A0A4R8PVW1)
  chorismate = prephenate [RHEA:13897]
